MapMan bin: Carbohydrate metabolism > fermentation > acetic acid biosynthesis > alcohol dehydrogenase (ADH)
Species: Trifolium pratense
Database: MapMan bin assignment (PLAZA 5.0)
Identifier: 3.11.1.2
Parent bin: Carbohydrate metabolism > fermentation > acetic acid biosynthesis

Genes assigned to this bin (2):
- TPR.G18767
- TPR.G818
